Pathway: Integrated stress response (ISR) signaling pathway - Ceratitis capitata (Mediterranean fruit fly)
KEGG pathway ccat04156
Organism: Ceratitis capitata (Mediterranean fruit fly) (Eukaryotes > Animals > Insects > Diptera)
Genes are placed on KEGG's reference pathway by orthology. The organism may not use every step.
Only part of this genome's gene assignments is listed here.
Class: Cellular Processes > Cell growth and death

Genes:
  eIF2alpha (101463168): eukaryotic translation initiation factor 2 subunit 1 [K03237]
  eIF2beta (101458804): translation initiation factor 2 subunit 2 [K03238]
  eIF2Balpha (101451380): translation initiation factor eIF-2B subunit alpha [K03239]
  eIF2Bepsilon (101452107): translation initiation factor eIF-2B subunit epsilon [K03240]
  eIF2Bgamma (101450705): translation initiation factor eIF-2B subunit gamma [K03241]
  eIF2gamma (101462856): translation initiation factor 2 subunit 3 [K03242]
  eIF2Bdelta (101448858): translation initiation factor eIF-2B subunit delta [K03680]
  eIF2Bbeta (105664432): translation initiation factor eIF-2B subunit beta [K03754]
  Hsc70-5 (101463349): heat shock 70 kDa protein cognate 5 [K04043]
  Hsp60A (101461102): 60 kDa heat shock protein, mitochondrial [K04077; EC 5.6.1.7]
  Hsp83 (101448670): heat shock protein 83-like [K04079]
  crc (101452757): cyclic AMP-dependent transcription factor ATF-4 [K04374]
  Pp1alpha-96A (101449864): serine/threonine-protein phosphatase alpha-1 isoform isoform X1 [K06269; EC 3.1.3.16]
  Pp1-87B (101450028): serine/threonine-protein phosphatase alpha-2 isoform [K06269; EC 3.1.3.16]
  flw (101457050): serine/threonine-protein phosphatase beta isoform isoform X1 [K06269; EC 3.1.3.16]
  Tor (101453158): target of rapamycin [K07203; EC 2.7.11.1]
  raptor (110117503): regulatory-associated protein of mTOR-like isoform X1 [K07204]
  101454962: putative glutathione-specific gamma-glutamylcyclotransferase 2 [K07232; EC 4.3.2.7]
  101460363: glutathione-specific gamma-glutamylcyclotransferase 1 isoform X1 [K07232; EC 4.3.2.7]
  Lst8 (101448721): protein LST8 homolog [K08266]
  Atg8a (101463072): gamma-aminobutyric acid receptor-associated protein [K08341]
  Lon (101450474): lon protease homolog, mitochondrial isoform X1 [K08675; EC 3.4.21.53]
  PEK (101454549): eukaryotic translation initiation factor 2-alpha kinase [K08860; EC 2.7.11.1]
  Hsc70-3 (101456595): heat shock 70 kDa protein cognate 3 [K09490; EC 5.6.1.10]
  KEF23_t03 (64984657): tRNA Met [K14230]
  Gcn2 (101451946): eIF-2-alpha kinase GCN2 isoform X1 [K16196; EC 2.7.11.1]
  Tti1 (101451495): uncharacterized protein LOC101451495 [K20403]
  Chchd2 (101449286): coiled-coil-helix-coiled-coil-helix domain-containing protein 2 [K22758]
